# Apoptosis - Pelodiscus sinensis (Chinese soft-shelled turtle)
KEGG pathway pss04210
Organism: Pelodiscus sinensis (Chinese soft-shelled turtle) (Eukaryotes > Animals > Reptiles > Testudines)
The steps and any description are KEGG's general ones. This genome's genes are matched to them by orthology.
Class: Cellular Processes > Cell growth and death

[Interactions and regulation (reference wiring, genes placed by orthology)]
TNFSF10 activates TNFRSF10B/102462633 [TNFRSF10A_B].
TNFRSF10B/102462633 [TNFRSF10A_B] activates FADD.
FADD activates 102446244 [CASP8]/102447455 [CASP8] and CASP10.
CASP10 activates BID.
102446244 [CASP8]/102447455 [CASP8] activates CASP6, CENPU/CASP3, CASP7/102455743 [CASP7] and BID.
CASP6 inhibits LMNB2/LMNB1 and ACTB group (ACTB, ACTG1, ACTL8, 102458214 [ACTB_G1], 102458464 [ACTB_G1]).
CASP7/102455743 [CASP7] inhibits PARP1/PARP4 and ACTB group.
CENPU/CASP3 inhibits SPTAN1, PARP1/PARP4, DFFA and ACTB group.
FASLG activates FAS.
FAS activates FADD.
CFLAR inhibits 102446244 [CASP8]/102447455 [CASP8] and CASP10.
The complex of TRAF2 + ERN2/ERN1 activates MAP3K5.
MAP3K5 activates MAPK9/MAPK8/MAPK10 by phosphorylation.
MAPK9/MAPK8/MAPK10 inhibits BCL2L1 and BCL2 by phosphorylation.
MAPK9/MAPK8/MAPK10 activates BID.
MAPK9/MAPK8/MAPK10 activates BAD, JUN and FOS by phosphorylation.
BAD inhibits BCL2.
BCL2 inhibits 102446385 [BAX] and BAK1.
BCL2L1 inhibits 102446385 [BAX] and BAK1.
FOS induces expression of TP53, FAS, FASLG and BCL2L11.
JUN induces expression of TP53, FAS, FASLG and BCL2L11.
EIF2AK3 phosphorylates EIF2S1.
EIF2S1 activates ATF4.
ATF4 induces expression of DDIT3.
DDIT3 indirectly inhibits BCL2L1 and BCL2.
Calcium cation activates CAPN11/CAPN1/CAPN2.
NOL3 represses expression of 102446244 [CASP8]/102447455 [CASP8].
102444467 [GZMB] group (102444467 [GZMB], 102453822 [GZMB], 102454335 [GZMB], 102454843 [GZMB], 102454985 [GZMB], 102455097 [GZMB], 102455167 [GZMB], 102455354 [GZMB], 102455484 [GZMB], 102458389 [GZMB], 102459172 [GZMB], 102459655 [GZMB], 102460125 [GZMB], 102461598 [GZMB], 102461984 [GZMB], 102462471 [GZMB], 102462771 [GZMB], 102462794 [GZMB], 102462956 [GZMB], 102463197 [GZMB], 102463497 [GZMB], 106732480 [GZMB], 112547190 [GZMB]) inhibits TUBA8 group (TUBA8, TUBA1A, TUBA1B, TUBA1C, 102444792 [TUBA], 102445223 [TUBA], 102446337 [TUBA], 102446572 [TUBA], 102450295 [TUBA], 102457342 [TUBA]), LMNB2/LMNB1, PARP1/PARP4 and DFFA.
102444467 [GZMB] group activates CENPU/CASP3, CASP7/102455743 [CASP7], 102446244 [CASP8]/102447455 [CASP8] and BID.
102449532 [TNF] activates TNFRSF1A.
TNFRSF1A activates the complex of FADD + TRADD and the complex of TRAF2 + RIPK1 + TRADD.
The complex of FADD + TRADD activates 102446244 [CASP8]/102447455 [CASP8] and CASP10.
TRAF2 activates DAB2IP and MAP3K14.
DAB2IP activates MAP3K5.
MAP3K14 activates CHUK/IKBKB/IKBKG by phosphorylation.
CHUK/IKBKB/IKBKG phosphorylates NFKBIA.
NFKBIA dissociates from NFKB1/RELA.
NFKB1/RELA induces expression of PTPN13, CFLAR, BIRC2/XIAP, GADD45G/GADD45A/GADD45B, TRAF1/TRAF2, BCL2L1 and BCL2A1.
The complex of CASP2 + PIDD1 activates BID.
CTSB group (CTSB, CTSC, CTSD, CTSH, CTSK, CTSL, CTSO, CTSZ, 102454736 [CTSF], 102459334 [CTSK], 102463027 [CTSL], 102458936 [CTSS], 102460213 [CTSW]) inhibits BCL2L1, BCL2 and BIRC2/XIAP.
CTSB group activates BID.
BIRC2/XIAP inhibits CASP9, CENPU/CASP3 and CASP7/102455743 [CASP7].
CASP9 inhibits PARP1/PARP4.
CASP9 activates CASP6, CENPU/CASP3 and CASP7/102455743 [CASP7].
DIABLO inhibits BIRC2/XIAP.
102447046 [SEPT4] inhibits BIRC2/XIAP.
HTRA2 inhibits BIRC2/XIAP.
ATM activates TP53 by phosphorylation.
TP53 induces expression of BAK1, 102446385 [BAX], PIDD1, BID, APAF1, FAS, TNFRSF10B/102462633 [TNFRSF10A_B] and PMAIP1.
BCL2L11 inhibits BCL2L1 and BCL2.
BCL2L11 activates 102446385 [BAX].
PMAIP1 inhibits BCL2 and BCL2L1.
CYCS/106731249 [CYC] activates CASP9.
CYCS/106731249 [CYC] binds APAF1.
APAF1 activates CASP9.
NGF activates NTRK1.
NTRK1 indirectly activates PIK3CA group (PIK3CA, PIK3CD, PIK3CB, PIK3R1, PIK3R3, PIK3R2, 102462482 [PIK3CA_B_D]) and HRAS group (HRAS, KRAS, NRAS, 102447251 [KRAS]).
HRAS group activates RAF1.
RAF1 activates MAP2K1/MAP2K2 by phosphorylation.
MAP2K1/MAP2K2 activates MAPK1/MAPK3 by phosphorylation.
MAPK1/MAPK3 indirectly induces expression of BCL2.
PIK3CA group activates Phosphatidylinositol-3,4,5-trisphosphate.
Phosphatidylinositol-3,4,5-trisphosphate activates PDPK1.
PDPK1 activates AKT3/AKT1/AKT2 by phosphorylation.
AKT3/AKT1/AKT2 inhibits BAD by phosphorylation.
AKT3/AKT1/AKT2 activates CHUK/IKBKB/IKBKG by phosphorylation.
CSF2RB/106732727 [CSF2RB] activates HRAS group.
CSF2RB/106732727 [CSF2RB] indirectly activates PIK3CA group.

[Genes]
PIK3CA (102448624): LOW QUALITY PROTEIN: phosphatidylinositol 4,5-bisphosphate 3-kinase catalytic subunit alpha isoform [K00922; EC 2.7.1.153]
PIK3CD (102459577): phosphatidylinositol 4,5-bisphosphate 3-kinase catalytic subunit delta isoform [K00922; EC 2.7.1.153]
PIK3CB (102461096): phosphatidylinositol 4,5-bisphosphate 3-kinase catalytic subunit beta isoform isoform X1 [K00922; EC 2.7.1.153]
102462482: phosphatidylinositol 4,5-bisphosphate 3-kinase catalytic subunit alpha isoform-like [K00922; EC 2.7.1.153]
ENDOG (102445802): endonuclease G, mitochondrial [K01173]
106732010: endonuclease domain-containing 1 protein-like [K01173]
CTSC (102453891): dipeptidyl peptidase 1 [K01275; EC 3.4.14.1]
102444467: granzyme H-like [K01353; EC 3.4.21.79]
102453822: granzyme H-like [K01353; EC 3.4.21.79]
102454335: mast cell protease 1A-like [K01353; EC 3.4.21.79]
102454843: mast cell protease 1A-like [K01353; EC 3.4.21.79]
102454985: mast cell protease 3-like [K01353; EC 3.4.21.79]
102455097: mast cell protease 1A-like [K01353; EC 3.4.21.79]
102455167: mast cell protease 1A-like [K01353; EC 3.4.21.79]
102455354: LOW QUALITY PROTEIN: mast cell protease 1A-like [K01353; EC 3.4.21.79]
102455484: granzyme H-like [K01353; EC 3.4.21.79]
102458389: mast cell protease 1A-like [K01353; EC 3.4.21.79]
102459172: duodenase-1-like [K01353; EC 3.4.21.79]
102459655: granzyme B-like [K01353; EC 3.4.21.79]
102460125: granzyme H-like [K01353; EC 3.4.21.79]
102461598: mast cell protease 1A-like [K01353; EC 3.4.21.79]
102461984: granzyme B-like [K01353; EC 3.4.21.79]
102462471: mast cell protease 1A-like [K01353; EC 3.4.21.79]
102462771: granzyme B-like [K01353; EC 3.4.21.79]
102462794: mast cell protease 3-like [K01353; EC 3.4.21.79]
102462956: mast cell protease 1A-like [K01353; EC 3.4.21.79]
102463197: mast cell protease 1A-like [K01353; EC 3.4.21.79]
102463497: mast cell protease 1A-like [K01353; EC 3.4.21.79]
106732480: mast cell protease 3-like [K01353; EC 3.4.21.79]
112547190: mast cell protease 3-like [K01353; EC 3.4.21.79]
CTSB (102453723): cathepsin B [K01363; EC 3.4.22.1]
CTSL (102444883): cathepsin L1 [K01365; EC 3.4.22.15]
102463027: cathepsin L1-like [K01365; EC 3.4.22.15]
CTSH (102458148): pro-cathepsin H [K01366; EC 3.4.22.16]
CAPN11 (102448184): calpain-11 [K01367; EC 3.4.22.52]
CAPN1 (102458417): calpain-1 catalytic subunit [K01367; EC 3.4.22.52]
102458936: cathepsin S [K01368; EC 3.4.22.27]
CTSK (102447447): cathepsin K [K01371; EC 3.4.22.38]
102459334: cathepsin K-like [K01371; EC 3.4.22.38]
102454736: cathepsin F-like [K01373; EC 3.4.22.41]
CTSO (102452066): cathepsin O [K01374; EC 3.4.22.42]
CTSD (102448444): cathepsin D [K01379; EC 3.4.23.5]
APAF1 (102451576): apoptotic protease-activating factor 1 isoform X1 [K02084]
BAD (102450183): bcl2-associated agonist of cell death [K02158]
102446385: apoptosis regulator BAX-like [K02159]
BCL2 (102444136): apoptosis regulator Bcl-2 [K02161]
BCL2A1 (102463719): hematopoietic Bcl-2-related protein A1 [K02162]
CASP2 (102463164): caspase-2 isoform X1 [K02186; EC 3.4.22.55]
CENPU (102463409): caspase-3 isoform X4 [K02187; EC 3.4.22.56]
CASP3 (142818158): caspase-3 [K02187; EC 3.4.22.56]
DFFA (102455242): DNA fragmentation factor, 45 kD, alpha subunit [K02310]
DFFB (102443981): DNA fragmentation factor, 40 kD, beta subunit [K02311; EC 3.-.-.-]
FADD (102448271): FAS-associated death domain protein [K02373]
PTPN13 (102460166): tyrosine-protein phosphatase non-receptor type 13 [K02374]
NFKB1 (102457132): nuclear factor NF-kappa-B p105 subunit [K02580]
NGF (102451252): beta-nerve growth factor [K02582]
PIK3R1 (102449585): phosphatidylinositol 3-kinase regulatory subunit alpha isoform X1 [K02649]
PIK3R3 (102457516): phosphatidylinositol 3-kinase regulatory subunit gamma [K02649]
PIK3R2 (102462122): phosphoinositide-3-kinase regulatory subunit alpha/beta/delta [K02649]
HRAS (102457627): GTPase HRas isoform X1 [K02833]
RIPK1 (102455858): receptor-interacting serine/threonine-protein kinase 1 isoform X3 [K02861; EC 2.7.11.1]
102449532: tumor necrosis factor superfamily, member 2 [K03156]
TNFRSF1A (102445357): tumor necrosis factor receptor superfamily member 1A [K03158]
TRADD (102445228): tumor necrosis factor receptor type 1-associated DEATH domain protein [K03171]
TRAF1 (102463237): TNF receptor-associated factor 1 [K03172]
TRAF2 (102449635): TNF receptor-associated factor 2 isoform X1 [K03173; EC 2.3.2.27]
NTRK1 (102456174): high affinity nerve growth factor receptor isoform X1 [K03176; EC 2.7.10.1]
EIF2S1 (102447545): translation initiation factor 2 subunit 1 [K03237]
CAPN2 (102458713): LOW QUALITY PROTEIN: calpain-2 catalytic subunit [K03853; EC 3.4.22.53]
RAF1 (102458748): RAF proto-oncogene serine/threonine-protein kinase isoform X1 [K04366; EC 2.7.11.1]
MAP2K1 (102443595): dual specificity mitogen-activated protein kinase kinase 1 isoform X1 [K04368; EC 2.7.12.2]
MAP2K2 (102457075): dual specificity mitogen-activated protein kinase kinase 2 [K04369; EC 2.7.12.2]
MAPK1 (102453948): mitogen-activated protein kinase 1 [K04371; EC 2.7.11.24]
MAPK3 (142825561): mitogen-activated protein kinase 3 [K04371; EC 2.7.11.24]
ATF4 (102449551): cyclic AMP-dependent transcription factor ATF-4 [K04374]
FOS (102454531): protein c-Fos [K04379]
FASLG (102460695): LOW QUALITY PROTEIN: tumor necrosis factor ligand superfamily member 6 [K04389]
FAS (102463316): tumor necrosis factor receptor superfamily member 6 [K04390]
CASP6 (102455131): caspase-6 isoform X2 [K04396; EC 3.4.22.59]
102455743: caspase-7-like [K04397; EC 3.4.22.60]
CASP7 (102458724): caspase-7 [K04397; EC 3.4.22.60]
102446244: caspase-8 isoform X1 [K04398; EC 3.4.22.61]
102447455: caspase-8-like [K04398; EC 3.4.22.61]
CASP9 (102443524): caspase-9 [K04399; EC 3.4.22.62]
CASP10 (102463731): caspase-10-like isoform X1 [K04400; EC 3.4.22.63]
GADD45G (102447859): growth arrest and DNA damage-inducible protein GADD45 gamma [K04402]
GADD45A (102457123): growth arrest and DNA damage-inducible protein GADD45 alpha [K04402]
GADD45B (102460773): growth arrest and DNA damage-inducible protein GADD45 beta [K04402]
MAP3K5 (102451227): mitogen-activated protein kinase kinase kinase 5 isoform X1 [K04426; EC 2.7.11.25]
MAPK9 (102453224): mitogen-activated protein kinase 9 isoform X1 [K04440; EC 2.7.11.24]
MAPK8 (102459702): mitogen-activated protein kinase 8 isoform X1 [K04440; EC 2.7.11.24]
MAPK10 (102460734): mitogen-activated protein kinase 10 isoform X1 [K04440; EC 2.7.11.24]
JUN (102455008): transcription factor Jun [K04448]
TP53 (102448135): cellular tumor antigen p53 isoform X1 [K04451]
DDIT3 (102448363): DNA damage-inducible transcript 3 protein [K04452]
AKT3 (102448379): RAC-gamma serine/threonine-protein kinase isoform X1 [K04456; EC 2.7.11.1]
AKT1 (102453850): RAC-alpha serine/threonine-protein kinase [K04456; EC 2.7.11.1]
AKT2 (106732780): RAC-beta serine/threonine-protein kinase [K04456; EC 2.7.11.1]
MAP3K14 (102464024): mitogen-activated protein kinase kinase kinase 14 isoform X1 [K04466; EC 2.7.11.25]
CHUK (102454064): inhibitor of nuclear factor kappa-B kinase subunit alpha [K04467; EC 2.7.11.10]
BCL2L1 (102460215): bcl-2-like protein 1 [K04570]
TNFSF10 (102460636): tumor necrosis factor ligand superfamily member 10 isoform X1 [K04721]
TNFRSF10B (102458875): tumor necrosis factor receptor superfamily member 10B [K04722]
102462633: tumor necrosis factor receptor superfamily member 6-like [K04722]
CFLAR (102455949): CASP8 and FADD-like apoptosis regulator [K04724]
XIAP (102449987): E3 ubiquitin-protein ligase XIAP [K04725; EC 2.3.2.27]
BID (102444174): BH3-interacting domain death agonist [K04726]
AIFM1 (102445556): apoptosis-inducing factor 1, mitochondrial isoform X1 [K04727; EC 1.-.-.-]
ATM (102462597): serine-protein kinase ATM [K04728; EC 2.7.11.1]
NFKBIA (102460666): NF-kappa-B inhibitor alpha [K04734]
RELA (102457804): transcription factor p65 isoform X1 [K04735]
CSF2RB (102445765): cytokine receptor common subunit beta [K04738]
106732727: cytokine receptor common subunit beta [K04738]
ITPR1 (102462538): LOW QUALITY PROTEIN: inositol 1,4,5-trisphosphate-gated calcium channel ITPR1 [K04958]
ITPR2 (102453428): inositol 1,4,5-trisphosphate-gated calcium channel ITPR2 isoform X1 [K04959]
ITPR3 (102449833): inositol 1,4,5-trisphosphate-gated calcium channel ITPR3 [K04960]
ACTB (102451064): actin, cytoplasmic 1 [K05692]
ACTG1 (102453465): actin, cytoplasmic 2 [K05692]
ACTL8 (102457924): LOW QUALITY PROTEIN: actin-like protein 8 [K05692]
102458214: actin, cytoplasmic type 5 isoform X2 [K05692]
102458464: actin, cytoplasmic type 5 [K05692]
SPTAN1 (102463979): spectrin alpha, non-erythrocytic (fodrin) [K06114]
PDPK1 (102460679): 3-phosphoinositide-dependent protein kinase 1 isoform X1 [K06276; EC 2.7.11.1]
IKBKB (102454676): inhibitor of nuclear factor kappa-B kinase subunit beta [K07209; EC 2.7.11.10]
IKBKG (102445093): NF-kappa-B essential modulator isoform X1 [K07210]
102444792: tubulin alpha-4 chain [K07374]
102445223: tubulin alpha-3 chain-like [K07374]
TUBA8 (102445276): tubulin alpha-8 chain isoform X2 [K07374]
102446337: tubulin alpha-3 chain [K07374]
102446572: tubulin alpha-3 chain-like isoform X3 [K07374]
102450295: tubulin alpha-8 chain [K07374]
TUBA1A (102456974): tubulin alpha-1A chain [K07374]
TUBA1B (102457222): tubulin alpha-1B chain [K07374]
102457342: tubulin alpha-3 chain isoform X1 [K07374]
TUBA1C (102457470): tubulin alpha-1C chain [K07374]
LMNB2 (102445574): lamin B [K07611]
LMNB1 (102460458): lamin B [K07611]
102459548: perforin-1-like [K07818]
106732760: LOW QUALITY PROTEIN: perforin-1-like [K07818]
102447251: LOW QUALITY PROTEIN: GTPase KRas-like [K07827]
KRAS (102450646): GTPase KRas isoform X4 [K07827]
NRAS (102447991): GTPase NRas [K07828]
CTSZ (102447291): cathepsin Z [K08568; EC 3.4.18.1]
102460213: cathepsin W-like [K08569; EC 3.4.22.-]
HTRA2 (102456624): serine protease HTRA2, mitochondrial isoform X2 [K08669; EC 3.4.21.108]
CYCS (102455941): cytochrome c [K08738]
106731249: cytochrome c, testis-specific [K08738]
ERN2 (102447839): LOW QUALITY PROTEIN: serine/threonine-protein kinase/endoribonuclease IRE1-like [K08852; EC 2.7.11.1, 3.1.26.-]
ERN1 (102457372): LOW QUALITY PROTEIN: serine/threonine-protein kinase/endoribonuclease IRE1-like [K08852; EC 2.7.11.1, 3.1.26.-]
EIF2AK3 (102447378): eukaryotic translation initiation factor 2-alpha kinase 3 [K08860; EC 2.7.11.1]
PIDD1 (102448539): LOW QUALITY PROTEIN: p53-induced death domain-containing protein 1 [K10130]
PMAIP1 (102454201): phorbol-12-myristate-13-acetate-induced protein 1 [K10131]
DIABLO (102447342): diablo homolog, mitochondrial [K10522]
PARP4 (102457861): LOW QUALITY PROTEIN: poly [ADP-ribose] polymerase 4 [K10798; EC 2.4.2.-]
BAK1 (102449586): bcl-2 homologous antagonist/killer [K14021]
BIRC2 (102448753): inhibitor of apoptosis protein [K16060]
BCL2L11 (102449034): Bcl-2-like protein 11 [K16341]
102447046: septin-4-like [K16943]
DAB2IP (102450950): disabled homolog 2-interacting protein [K19901]
PARP1 (102444362): poly [ADP-ribose] polymerase 1 [K24070; EC 2.4.2.30]
NOL3 (102455216): nucleolar protein 3 [K28177]
